L-isoleucine biosynthesis in Natronorubrum aibiense

Class: Amino-acid biosynthesis. Proteins placed by automatic annotation (unreviewed entries).

Sub-pathway: L-isoleucine from 2-oxobutanoate
Step 1 of 4: acetolactate synthase (EC 2.2.1.6). Genes: ilvB (GCU68_01780, A0A5P9NZR3)
  2 pyruvate + H(+) = (2S)-2-acetolactate + CO2 [RHEA:25249]
Step 2 of 4: ketol-acid reductoisomerase (NADP(+)) (EC 1.1.1.86); ketol-acid reductoisomerase [NAD(P)(+)] (EC 1.1.1.383); ketol-acid reductoisomerase (NAD(+)) (EC 1.1.1.382). Genes: ilvC (GCU68_01770, A0A5P9P0K7)
  (2R)-2,3-dihydroxy-3-methylbutanoate + NADP(+) = (2S)-2-acetolactate + NADPH + H(+) [RHEA:22068]
  (2R,3R)-2,3-dihydroxy-3-methylpentanoate + NADP(+) = (S)-2-ethyl-2-hydroxy-3-oxobutanoate + NADPH + H(+) [RHEA:13493]
  (2R)-2,3-dihydroxy-3-methylbutanoate + NAD(+) = (2S)-2-acetolactate + NADH + H(+) [RHEA:30627]
Step 3 of 4: dihydroxy-acid dehydratase (EC 4.2.1.9). Genes: ilvD (GCU68_15685, A0A5P9P6V8)
  (2R)-2,3-dihydroxy-3-methylbutanoate = 3-methyl-2-oxobutanoate + H2O [RHEA:24809]
  (2R,3R)-2,3-dihydroxy-3-methylpentanoate = (S)-3-methyl-2-oxopentanoate + H2O [RHEA:27694]
Step 4 of 4: branched-chain-amino-acid transaminase (EC 2.6.1.42). Genes: ilvE (GCU68_01220, A0A5P9NZF9)
  L-isoleucine + 2-oxoglutarate = (S)-3-methyl-2-oxopentanoate + L-glutamate [RHEA:24801]
  L-leucine + 2-oxoglutarate = 4-methyl-2-oxopentanoate + L-glutamate [RHEA:18321]
  L-valine + 2-oxoglutarate = 3-methyl-2-oxobutanoate + L-glutamate [RHEA:24813]

Not placed at a step:
Other members. Genes: ilvN (GCU68_01775, A0A5P9NZP0), GCU68_02285 (A0A5P9P071)
